L-lysine degradation via saccharopine pathway in Polaribacter pectinis

Class: Amino-acid degradation. Proteins placed by automatic annotation (unreviewed entries).

Sub-pathway: glutaryl-CoA from L-lysine
Step 6 of 6: dihydrolipoyllysine-residue succinyltransferase (EC 2.3.1.61). Genes: odhB (H9W90_11395, A0A7G9L848)
  N(6)-[(R)-dihydrolipoyl]-L-lysyl-[protein] + succinyl-CoA = N(6)-[(R)-S(8)-succinyldihydrolipoyl]-L-lysyl-[protein] + CoA [RHEA:15213]
